Phosphatidylcholine biosynthesis in Metarhizium brunneum

Class: Phospholipid metabolism. Proteins placed by automatic annotation (unreviewed entries).

Member: phosphatidylethanolamine N-methyltransferase (EC 2.1.1.17). Genes: CHO2 (G6M90_00g022760, A0A7D5YQ05)
  a 1,2-diacyl-sn-glycero-3-phosphoethanolamine + S-adenosyl-L-methionine = a 1,2-diacyl-sn-glycero-3-phospho-N-methylethanolamine + S-adenosyl-L-homocysteine + H(+) [RHEA:11164]
Member: phosphatidyl-N-methylethanolamine N-methyltransferase (EC 2.1.1.71). Genes: chol-2 (G6M90_00g038630, A0A7D5UWW4)
  a 1,2-diacyl-sn-glycero-3-phospho-N-methylethanolamine + S-adenosyl-L-methionine = a 1,2-diacyl-sn-glycero-3-phospho-N,N-dimethylethanolamine + S-adenosyl-L-homocysteine + H(+) [RHEA:32735]
  a 1,2-diacyl-sn-glycero-3-phospho-N,N-dimethylethanolamine + S-adenosyl-L-methionine = a 1,2-diacyl-sn-glycero-3-phosphocholine + S-adenosyl-L-homocysteine + H(+) [RHEA:32739]
